# Nucleotide excision repair - Bacillus subtilis subsp. subtilis 168
KEGG pathway bsu03420
Organism: Bacillus subtilis subsp. subtilis 168 (Prokaryotes > Bacteria > Bacilli > Bacillus)
Class: Genetic Information Processing > Replication and repair

Nucleotide excision repair (NER) is a mechanism to recognize and repair bulky DNA damage caused by compounds, environmental carcinogens, and exposure to UV-light. In humans hereditary defects in the NER pathway are linked to at least three diseases: xeroderma pigmentosum (XP), Cockayne syndrome (CS), and trichothiodystrophy (TTD). The repair of damaged DNA involves at least 30 polypeptides within two different sub-pathways of NER known as transcription-coupled repair (TCR-NER) and global genome repair (GGR-NER). TCR refers to the expedited repair of lesions located in the actively transcribed strand of genes by RNA polymerase II (RNAP II). In GGR-NER the first step of damage recognition involves XPC-hHR23B complex together with XPE complex (in prokaryotes, uvrAB complex). The following steps of GGR-NER and TCR-NER are similar.

Genes
* mfd (BSU00550): transcription-repair-coupling factor [K03723; EC 5.6.2.4]
* uvrA (BSU35160): UvrABC system protein A [K03701]
* uvrB (BSU35170): UvrABC system protein B [K03702]
* uvrC (BSU28490): UvrABC system protein C [K03703]
* pcrA (BSU06610): ATP-dependent DNA helicase PcrA [K03657; EC 5.6.2.4]
* yjcD (BSU11820): ATP-dependent DNA helicase [K03657; EC 5.6.2.4]
* helD (BSU33450): helicase IV [K03657; EC 5.6.2.4]
* polA (BSU29090): DNA polymerase I [K02335; EC 2.7.7.7]
* ligA (BSU06620): DNA ligase [K01972; EC 6.5.1.2]

Related pathways
* RNA polymerase

References
* Sugasawa K. [Molecular mechanism of mammalian nucleotide excision repair] Tanpakushitsu Kakusan Koso 46:893-901 (2001)
* Nakatsu Y. [Transcription-coupled repair and Cockayne syndrome] Tanpakushitsu Kakusan Koso 46:908-15 (2001)
* Nakagawa N et al. [Structure and function of DNA repair enzyme UvrB from Thermus thermophilus HB8] Tanpakushitsu Kakusan Koso 46:968-75 (2001)
* Kraemer KH et al. Xeroderma pigmentosum, trichothiodystrophy and Cockayne syndrome: a complex genotype-phenotype relationship. Neuroscience 145:1388-96 (2007) doi:10.1016/j.neuroscience.2006.12.020
* Saldivar JS et al. Nucleotide excision repair pathway review I: implications in ovarian cancer and platinum sensitivity. Gynecol Oncol 107:S56-71 (2007) doi:10.1016/j.ygyno.2007.07.043
* Sugasawa K. [DNA repair pathways involving Cul4A ubiquitin ligases] Tanpakushitsu Kakusan Koso 51:1339-44 (2006)
* Ito S et al. [Cross-talk between DNA repair and transcription: molecular mechanism and disorders] Tanpakushitsu Kakusan Koso 52:1823-31 (2007)
